Oxidative Phosphorylation in Gulosibacter molinativorax DSM 13485
Subsystem of EMBL GEMs Gulosibacter molinativorax DSM 13485, a genome-scale metabolic model of Gulosibacter molinativorax DSM 13485. It holds 18 reactions and 26 genes.
The model file names no subsystems; reactions are grouped by the subsystem or pathway that their identifiers have in BiGG, VMH, KEGG or MetaCyc, so a group may be only a fragment of its pathway.

1. Calcium transport via ABC system, EC 3.6.3.8
   ATP [cytosol] + H2O [cytosol] + Calcium [extracellular space] => ADP [cytosol] + Calcium [cytosol] + H+ [cytosol] + Phosphate [cytosol]
   Genes: WP_035732223.1 or WP_084147304.1

2. Cytochrome oxidase bd (ubiquinol-8: 2 protons)
   2 H+ [cytosol] + 0.5 O2 [cytosol] + Ubiquinol-8 [cytosol] => H2O [cytosol] + Ubiquinone-8 [cytosol] + 2 H+ [extracellular space]
   Genes: WP_026936069.1 and WP_026936922.1 and WP_026936995.1 and WP_051266884.1

3. Glucose dehydrogenase (ubiquinone-8 as acceptor) (periplasm)
   Ubiquinone-8 [cytosol] + D-Glucose [periplasm] + H2O [periplasm] => Ubiquinol-8 [cytosol] + D-Gluconate [periplasm] + H+ [periplasm]
   Genes: WP_026936870.1

4. NADH dehydrogenase (ubiquinone-8 )
   H+ + NADH + Ubiquinone-8 => NAD+ + Ubiquinol-8  (cytosol)
   Genes: WP_026936318.1

5. NADPH Quinone Reductase (Ubiquinone-8)
   H+ + NADPH + Ubiquinone-8 => NADP+ + Ubiquinol-8  (cytosol)
   Genes: WP_026937847.1 or WP_035733904.1

6. Nitrate reductase (Ubiquinol-8)
   2 H+ [cytosol] + Nitrate [cytosol] + Ubiquinol-8 [cytosol] => H2O [cytosol] + Nitrite [cytosol] + Ubiquinone-8 [cytosol] + 2 H+ [extracellular space]
   Genes: WP_026936166.1 and WP_035732013.1 and WP_051266361.1 and WP_084147347.1

7. QRr
   H+ + NADPH + Ubiquinone => NADP+ + Ubiquinol  (cytosol)
   Genes: WP_026937515.1

8. Thioredoxin reductase (NADPH), EC 1.8.1.9
   H+ + NADPH + Oxidized thioredoxin => NADP+ + Reduced thioredoxin  (cytosol)
   Genes: WP_026936131.1 or WP_026937074.1 or WP_026937325.1 or WP_026937348.1 or WP_026937734.1 or WP_051266989.1

9. Cytochrome b6/f complex periplasm
   2 H+ [cytosol] + Plastoquinol [periplasm] + 2 Ferricytochrome c6 [periplasm] => 4 H+ [periplasm] + Plastoquinone [periplasm] + 2 Ferrocytochrome c6 [periplasm]

10. Cytochrome c oxidase, synechocystis (2 protons)
   4 H+ [cytosol] + 0.5 O2 [periplasm] + 2 Ferrocytochrome c6 [periplasm] => 2 H+ [periplasm] + H2O [periplasm] + 2 Ferricytochrome c6 [periplasm]

11. Crotonobetainyl-CoA: carnitine CoA transferase, EC 2.8.3.21
   L-Carnitine + Crotonobetainyl-CoA <=> L-Carnitinyl-CoA + Crotonobetaine  (cytosol)
   Genes: WP_026937292.1

12. Carnityl-CoA dehydratse, EC 4.2.1.149
   L-Carnitinyl-CoA <=> Crotonobetainyl-CoA + H2O  (cytosol)
   Genes: WP_026937691.1

13. CYO1a
   2 H+ [cytosol] + 2 Ferricytochrome c [cytosol] + Ubiquinol [cytosol] => 2 H+ [extracellular space] + 2 Ferrocytochrome c C42H53FeN8O6S2 [cytosol] + Ubiquinone [cytosol]
   Genes: WP_026936019.1 and WP_026936020.1 and WP_026936021.1

14. CYO1b
   0.5 O2 + 2 Ferrocytochrome c C42H53FeN8O6S2 => H2O + 2 Ferricytochrome c  (cytosol)

15. Dimethyl sulfoxide reductase (Demethylmenaquinol 8)
   2-Demethylmenaquinol 8 [cytosol] + Dimethyl sulfoxide [extracellular space] => 2-Demethylmenaquinone 8 [cytosol] + Dimethyl sulfide [extracellular space] + H2O [extracellular space]

16. NADH dehydrogenase (demethylmenaquinone-8 & 0 protons)
   2-Demethylmenaquinone 8 + H+ + NADH => 2-Demethylmenaquinol 8 + NAD+  (cytosol)
   Genes: WP_026936318.1

17. NADH dehydrogenase (menaquinone-8 & 0 protons)
   H+ + Menaquinone 8 + NADH => Menaquinol 8 + NAD+  (cytosol)
   Genes: WP_026936318.1

18. Nitrate reductase (Menaquinol-8)
   2 H+ [cytosol] + Menaquinol 8 [cytosol] + Nitrate [cytosol] => H2O [cytosol] + Menaquinone 8 [cytosol] + Nitrite [cytosol] + 2 H+ [extracellular space]
   Genes: WP_026936166.1 and WP_035732013.1 and WP_051266361.1 and WP_084147347.1

Genes: WP_035732223.1, WP_084147304.1, WP_026937292.1, WP_026937691.1, WP_026936019.1, WP_026936020.1, WP_026936021.1, WP_026936069.1, WP_026936922.1, WP_026936995.1, WP_051266884.1, WP_026936870.1, WP_026936318.1, WP_026937847.1, WP_035733904.1, WP_026936166.1, WP_035732013.1, WP_051266361.1, WP_084147347.1, WP_026937515.1, WP_026936131.1, WP_026937074.1, WP_026937325.1, WP_026937348.1, WP_026937734.1, WP_051266989.1